Carbohydrate metabolism > starch metabolism > granule initiation > initiation factor (MRC/PII1)
Oryza brachyantha, MapMan bin assignment (PLAZA 5.0)

Identifier: 3.2.1.3
Parent bin: Carbohydrate metabolism > starch metabolism > granule initiation

Genes assigned to this bin (1):
- OB02G15850
